Organism: Aquaspirillum LM1, genome GCF_002002905.1 (Betaproteobacteria); 4 of 11 orthologous groups of one pathway present.

- SsnA, Cytosine deaminase (COG0402; EC 3.5.4.1): BXU06_RS07435 (WP_077298277.1, 437 aa), BXU06_RS13540 (WP_077300682.1, 449 aa)
  cytosine + H2O + H(+) = uracil + NH4(+)
- Upp, Uracil phosphoribosyltransferase (COG0035; EC 2.4.2.9): BXU06_RS05045 (WP_077297419.1, 210 aa)
  UMP + diphosphate = 5-phospho-alpha-D-ribose 1-diphosphate + uracil
- NrdB, Ribonucleotide reductase beta subunit (COG0208; EC 1.17.4.1): BXU06_RS07415 (WP_077298269.1, 363 aa)
  a 2'-deoxyribonucleoside 5'-diphosphate + [thioredoxin]-disulfide + H2O = a ribonucleoside 5'-diphosphate + [thioredoxin]-dithiol
- NrdA, Ribonucleotide reductase alpha subunit (COG0209; EC 1.17.4.1): BXU06_RS18115 (WP_253189548.1, 1325 aa)
  a 2'-deoxyribonucleoside 5'-diphosphate + [thioredoxin]-disulfide + H2O = a ribonucleoside 5'-diphosphate + [thioredoxin]-dithiol
Not found in this genome: Cdd (COG0295), PyrR (COG2065), Udk (COG0572), DeoA (COG0213), Tdk (COG1435), Udp (COG2820), URH1 (COG1957)

Pathway or system: Pyrimidine salvage.
